Organism: Erigeron canadensis
Source: MapMan bin assignment (PLAZA 5.0)

Genes assigned to this bin (1):
- ECA246G0165

MapMan bin: Multi-process regulation > circadian clock system > morning element regulation > repression factor (CHE)
Identifier: 27.1.5.3
Parent bin: Multi-process regulation > circadian clock system > morning element regulation
